Organism: Hordeum vulgare subsp. vulgare
Source: BarleyCyc enzyme list, placed on PMN pathways by enzyme name (computationally predicted pathway/genome database)

Reaction steps:
1. ATP + UMP => ADP + UDP (EC 2.7.4.22, 2.7.4.14)
   enzyme: UMP kinase, encoded by HORVU.MOREX.r3.2HG0123450, HORVU.MOREX.r3.7HG0662450, HORVU.MOREX.r3.7HG0662500, HORVU.MOREX.r3.3HG0325830, HORVU.MOREX.r3.2HG0165360, HORVU.MOREX.r3.2HG0100190, HORVU.MOREX.r3.3HG0243310
2. ATP + UDP => ADP + UTP (EC 2.7.4.6)
   no enzyme is linked to this step in the database
3. ATP + UTP + L-glutamine + H2O => 2 H+ + ADP + phosphate + CTP + L-glutamate (EC 6.3.4.2)
   enzyme: CTP synthetase, encoded by HORVU.MOREX.r3.3HG0276500, HORVU.MOREX.r3.1HG0090740, HORVU.MOREX.r3.1HG0093320, HORVU.MOREX.r3.5HG0443800, HORVU.MOREX.r3.3HG0271870

Genes (12): HORVU.MOREX.r3.2HG0123450, HORVU.MOREX.r3.7HG0662450, HORVU.MOREX.r3.7HG0662500, HORVU.MOREX.r3.3HG0325830, HORVU.MOREX.r3.2HG0165360, HORVU.MOREX.r3.2HG0100190, HORVU.MOREX.r3.3HG0243310, HORVU.MOREX.r3.3HG0276500, HORVU.MOREX.r3.1HG0090740, HORVU.MOREX.r3.1HG0093320, HORVU.MOREX.r3.5HG0443800, HORVU.MOREX.r3.3HG0271870

This is the pathway UTP and CTP de novo biosynthesis

Identifier: PWY-7176
Pathway class: Pyrimidine Ribonucleotide De Novo Biosynthesis
Part of: superpathway of pyrimidine deoxyribonucleotides de novo biosynthesis; superpathway of pyrimidine ribonucleosides salvage; superpathway of pyrimidine ribonucleotides de novo biosynthesis; superpathway of pyrimidine nucleobases salvage
Linked pathways: UMP -> pyrimidine nucleobases salvage I -> UMP biosynthesis I; CTP -> pyrimidine deoxyribonucleotides de novo biosynthesis I
Evidence in the reference record: experimental

Summary (from the reference record of this pathway):
General Background Pyrimidine and purine nucleotides are found in all living organisms. They are essential components of nucleic acids, and play a crucial role in growth, development and reproduction, as well as in a large number of essential metabolic progressions such as interconversions from sugars to polysaccharides, glycoproteins and phospholipids [PMID 9576794, 12369616, 16024685, 16669783]. The de novo pyrimidine nucleotide biosynthetic pathway (see UMP biosynthesis I) converts hydrogencarbonate, L-glutamine, L-aspartate and 5-phospho-α-D-ribose 1-diphosphate (PRPP) to UMP (UMP). This pathway appears to be one of the most ancient biochemical pathways as it is evolutionary conserved in all species. UMP is subsequently converted to other pyrimidines, as described in this pathway. About This Pathway The de novo biosynthesis of pyrimidine nucleotides starts with UMP, and proceeds via UDP to UTP. CTP is only formed de novo by deamination of UTP. The first enzyme of the pathway, UMP kinase, catalyzes the phosphorylation of UMP to form UDP. The eukaryotic enzyme also catalyzes the phosphorylation of CMP to CDP, and was thus named UMP/CMP kinase [PMID 15604701]. The next enzyme in the pathway, nucleoside diphosphate kinase (NDK), catalyzes a reaction in which the terminal phosphate of a nucleoside-triphosphate is transferred to a nucleoside-diphosphate - in this case, the transfer of a phosphate from the purine ATP to the pyrimidine UDP, forming UTP. The enzyme has a broad substrate specificity, and is involved in the biosynthesis of several nucleoside-triphosphates, including formation of CTP from CDP. In the plant Arabidopsis thaliana the enzyme is encoded by a small gene family and has been demonstrated to mediate polar auxin transport [PMID 15927941] and interact with other proteins conferring stress tolerance [PMID 12506203]. Interconversion between thymidine and cytidine nucleotides is made possible by the glutamine (or ammonia)-dependent enzyme CTP synthase.
